A KEGG organism pathway
Organism: Aeoliella mucimassa (Prokaryotes > Bacteria > Planctomycetota > Aeoliella)
Genes are placed on KEGG's reference pathway by orthology. The organism may not use every step.
Only part of this genome's gene assignments is listed here.

## Reactions
* L-Asparagine => L-Aspartate. L-Asparagine + H2O <=> L-Aspartate + Ammonia (R00485, EC 3.5.1.1). Catalysed by L-asparaginase / beta-aspartyl-peptidase: iaaA (Pan181_49770).
* 3-Cyano-L-alanine => gamma-Glutamyl-beta-cyanoalanine. 3-Cyano-L-alanine + L-Glutamate <=> gamma-Glutamyl-beta-cyanoalanine + H2O (R03970, EC 2.3.2.2). Catalysed by gamma-glutamyltranspeptidase / glutathione hydrolase: ggt (Pan181_37850).
* 3-Aminopropiononitrile => gamma-Glutamyl-beta-aminopropiononitrile. 3-Aminopropiononitrile + L-Glutamate <=> gamma-Glutamyl-beta-aminopropiononitrile + H2O (R03971, EC 2.3.2.2). Catalysed by gamma-glutamyltranspeptidase / glutathione hydrolase: ggt.
* Glycine <=> L-Serine. 5,10-Methylenetetrahydrofolate + Glycine + H2O <=> Tetrahydrofolate + L-Serine (R00945, EC 2.1.2.1). Catalysed by glycine hydroxymethyltransferase: glyA (Pan181_10470).

The pathway described above: Cyanoamino acid metabolism - Aeoliella mucimassa
KEGG pathway amuc00460
Class: Metabolism > Metabolism of other amino acids
